AGORA2 Christensenella minuta DSM 22607: Glutathione metabolism
Organism: Christensenella minuta DSM 22607
3 reactions and 3 genes.

- L-cysteinylglycine + H2O → L-cysteine + Glycine in the cytosol. Alanyl Aminopeptidase (Cys-Gly) (EC 3.4.11.1, 3.4.11.2, 3.4.11.23, 3.4.13.-, 3.4.13.18), encoded by BBD37_RS09775 or BBD37_RS02640.
- L-cysteinylglycine + L-glutamate → Reduced glutathione + H2O in the cytosol. Gamma-glutamyltransferase (EC 2.3.2.2), no gene assigned.
- 2 Reduced glutathione + Hydrogen peroxide → Oxidized glutathione + 2 H2O in the cytosol. Glutathione Peroxidase (EC 1.11.1.9), encoded by BBD37_RS00145.

Genes: BBD37_RS09775, BBD37_RS02640, BBD37_RS00145